Organism: Dioscorea dumetorum
Source: MapMan bin assignment (PLAZA 5.0)

Genes assigned to this bin (2):
- DDU801G0184
- DDU780G0006

MapMan bin: Chromatin organisation > DNA methylation > RNA-independent DNA methylation > chromatin remodeling factor (DDM1)
Identifier: 12.5.2.1
Parent bin: Chromatin organisation > DNA methylation > RNA-independent DNA methylation
